Pathway: RNA degradation - Amycolatopsis rhizosphaerihabitans
KEGG pathway arhi03018
Organism: Amycolatopsis rhizosphaerihabitans (Prokaryotes > Bacteria > Actinomycetota > Amycolatopsis)
Genes are placed on KEGG's reference pathway by orthology. The organism may not use every step.
Only part of this genome's gene assignments is listed here.
Class: Genetic Information Processing > Folding, sorting and degradation

## Genes
rho (AB5I40_35980): transcription termination factor Rho [K03628]
rho (AB5I40_36930): transcription termination factor Rho [K03628]
dnaK (AB5I40_27720): molecular chaperone DnaK [K04043]
groL (AB5I40_22770): chaperonin GroEL [K04077; EC 5.6.1.7]
groL (AB5I40_30885): chaperonin GroEL [K04077; EC 5.6.1.7]
